Organism: Arabidopsis halleri
Source: AhalleriCyc enzyme list, placed on PMN pathways by enzyme name (computationally predicted pathway/genome database)

Reactions in order:
1. 2 ATP + L-glutamine + hydrogen carbonate + H2O => L-glutamate + carbamoyl phosphate + 2 ADP + phosphate + 2 H+ (EC 6.3.5.5)
   enzyme: carbamoyl phosphate synthetase, encoded by Ah1G34470, Ah5G06740
2. L-aspartate + carbamoyl phosphate => H+ + N-carbamoyl-L-aspartate + phosphate (EC 2.1.3.2)
   enzyme: aspartate carbamoyltransferase, encoded by Ah3G24720
3. H+ + N-carbamoyl-L-aspartate => (S)-dihydroorotate + H2O (EC 3.5.2.3)
   enzyme: dihydroorotase, encoded by Ah3G39640
4. an electron-transfer quinone + (S)-dihydroorotate [in] => an electron-transfer quinol + orotate [in] (EC 1.3.5.2; location: inner membrane (sensu Gram-negative Bacteria))
   enzyme: dihydroorotate dehydrogenase, encoded by Ah6G25140
5. 5-phospho-α-D-ribose 1-diphosphate + orotate => orotidine 5'-phosphate + diphosphate (EC 2.4.2.10)
   enzyme: orotate phosphoribosyltransferase, encoded by Ah5G12330, Ah5G24740
6. orotidine 5'-phosphate + H+ => UMP + CO2 (EC 4.1.1.23)
   enzyme: orotidine-5'-phosphate decarboxylase, encoded by Ah5G12330, Ah5G24740
7. ATP + UMP => ADP + UDP (EC 2.7.4.22, 2.7.4.14)
   enzyme: UMP kinase, encoded by Ah6G28850, Ah193U00010, Ah7G15910, Ah3G10930, Ah3G22580
8. ATP + UDP => ADP + UTP (EC 2.7.4.6)
   no enzyme is linked to this step in the database
9. ATP + UTP + L-glutamine + H2O => 2 H+ + ADP + phosphate + CTP + L-glutamate (EC 6.3.4.2)
   enzyme: CTP synthetase, encoded by Ah6G42100, Ah7G22070, Ah4G21140, Ah1G35670, Ah3G14120

Genes (17): Ah1G34470, Ah5G06740, Ah3G24720, Ah3G39640, Ah6G25140, Ah5G12330, Ah5G24740, Ah6G28850, Ah193U00010, Ah7G15910, Ah3G10930, Ah3G22580, Ah6G42100, Ah7G22070, Ah4G21140, Ah1G35670, Ah3G14120

This is the pathway superpathway of pyrimidine ribonucleotides de novo biosynthesis

Identifier: PWY0-162
Synonyms: pyrimidine biosynthesis
Pathway class: Pyrimidine Ribonucleotide De Novo Biosynthesis
Part of: superpathway of pyrimidine deoxyribonucleotides de novo biosynthesis
Sub-pathways: UTP and CTP de novo biosynthesis; UMP biosynthesis I
Linked pathways: L-glutamine -> L-glutamine biosynthesis I; L-aspartate -> L-aspartate biosynthesis; CTP -> UTP and CTP dephosphorylation I -> pyrimidine deoxyribonucleotides de novo biosynthesis I
Evidence in the reference record: computational

Summary (from the reference record of this pathway):
General Background Pyrimidine and purine nucleoside triphosphates are the activated precursors of DNA and RNA. The pyrimidine deoxyribonucleoside triphosphates dCTP and dTTP are incorporated into DNA while the ribonucleoside triphosphates CTP and UTP are incorporated into RNA. In addition, their diphosphates form activated derivatives of other molecules, such as UDP-α-D-glucose, CMP-3-deoxy-β-D-manno-octulosonate and dTDP-α-D-fucopyranose, for use in biosynthesis of polysaccharides, glycoproteins and phospholipids [PMID 9576794, 12369616, 16024685, 16669783]. In addition to de novo biosynthesis, salvage pathways reutilize exogenous free bases and nucleosides and some of the resulting pyrimidine nucleotides can enter the de novo biosynthesis pathways (see pyrimidine ribonucleosides salvage I, pyrimidine nucleobases salvage I and pyrimidine deoxyribonucleosides salvage). The de novo biosynthetic pathways consume relatively large amounts of high energy phosphate and reducing power, and thus organisms prefer to use salvage pathways when possible. However, the de novo biosynthetic pathways are necessary when exogenous precursors are limiting. In order to conserve resources, the de novo pathways are regulated both by allosteric enzymes and at the gene expression level. These essential, evolutionarily conserved biosynthetic and salvage pathways are found in both prokaryotes and eukaryotes. The pyrimidine nucleotide de novo biosynthetic pathway derives in part from the central metabolic precursors oxaloacetate and D-ribose 5-phosphate. L-aspartate, a precursor of pyrimidine ribonucleotides, is derived from oxaloacetate, which is generated in the TCA cycle. About This Pathway The de novo biosynthesis of UMP appears to be one of the most ancient biochemical pathways as it is evolutionary conserved in all species. The pathway converts hydrogencarbonate, L-glutamine, L-aspartate and 5-phospho-α-D-ribose 1-diphosphate (PRPP) to UMP (UMP), a pyrimidine nucleotide that can be subsequently converted to all other pyrimidine nucleotides. The enzyme UMP kinase catalyzes the phosphorylation of UMP to form UDP. The eukaryotic enzyme also catalyzes the phosphorylation of CMP to CDP, and was thus named UMP/CMP kinase [PMID 15604701]. The penultimate enzyme in this pathway, nucleoside diphosphate kinase (NDK), catalyzes a reaction in which the terminal phosphate of a nucleoside triphosphate is transferred to a nucleoside diphosphate - in this case, the transfer of a phosphate from the purine ATP to the pyrimidine UDP, forming UTP. The enzyme has a broad substrate specificity, and is involved in the biosynthesis of several nucleoside-triphosphates, including formation of CTP from CDP. Interconversion between thymidine and cytidine nucleotides is possible only at the level of nucleoside triphosphates, by the glutamine (or ammonia)-dependent enzyme CTP synthase.
